# Virion - Hepatitis viruses - Miscanthus floridulus
KEGG pathway mflo03272
Organism: Miscanthus floridulus (Eukaryotes > Plants > Monocots > Grass family)
Projected from a reference pathway through KEGG orthologs, so not all of it need apply to this organism.
Class: Genetic Information Processing > Information processing in viruses

Genes
136471718: uncharacterized protein [K01278; EC 3.4.14.5]
136471856: uncharacterized protein [K01278; EC 3.4.14.5]
